Valine, leucine and isoleucine biosynthesis in Desulfobulbus propionicus DSM 2032
Subsystem of KBase model GCF_000186885.1, a genome-scale metabolic model of Desulfobulbus propionicus DSM 2032. It holds 9 reactions and 7 genes.
The model file names no subsystems; reactions are grouped by the subsystem or pathway that their identifiers have in BiGG, VMH, KEGG or MetaCyc, so a group may be only a fragment of its pathway.

reaction | equation | compartment | EC | gene rule | PMID
(S)-2-Aceto-2-hydroxybutanoate:NADP+ oxidoreductase (isomerizing) | 2-Aceto-2-hydroxybutanoate <=> (R)-3-Hydroxy-3-methyl-2-oxopentanoate | cytosol | 1.1.1.86, 5.4.99.3 | DESPR_RS16455 | -
(R)-2,3-Dihydroxy-3-methylpentanoate:NADP+ oxidoreductase (isomerizing) | NADP + 2,3-Dihydroxy-3-methylvalerate <=> NADPH + H+ + (R)-3-Hydroxy-3-methyl-2-oxopentanoate | cytosol | 1.1.1.86 | DESPR_RS16455 | -
L-Valine:pyruvate aminotransferase | Pyruvate + L-Valine <=> L-Alanine + 3-Methyl-2-oxobutanoate | cytosol | 2.6.1.66 | DESPR_RS08325 | -
acetyl-CoA:3-methyl-2-oxobutanoate C-acetyltransferase (thioester-hydrolysing, carboxymethyl-forming) | H2O + Acetyl-CoA + 3-Methyl-2-oxobutanoate => CoA + H+ + 2-Isopropylmalate | cytosol | 2.3.3.13, 4.1.3.12 | DESPR_RS11550 | -
2-Isopropylmalate hydro-lyase | 2-Isopropylmalate <=> H2O + 2-Isopropylmaleate | cytosol | 4.2.1.33 | DESPR_RS11860 or DESPR_RS11855 or (DESPR_RS11855 and DESPR_RS11860) | -
3-Isopropylmalate hydro-lyase | 3-Isopropylmalate <=> H2O + 2-Isopropylmaleate | cytosol | 4.2.1.33 | DESPR_RS11860 or DESPR_RS11855 or (DESPR_RS11855 and DESPR_RS11860) | -
3-Isopropylmalate:NAD+ oxidoreductase | NAD + 3-Isopropylmalate <=> NADH + H+ + 2-isopropyl-3-oxosuccinate | cytosol | 1.1.1.85 | DESPR_RS04495 | -
(R)-2,3-Dihydroxy-3-methylpentanoate hydro-lyase | 2,3-Dihydroxy-3-methylvalerate => H2O + 3MOP | cytosol | 4.2.1.9 | DESPR_RS00195 | -
(R)-2,3-Dihydroxy-3-methylbutanoate:NADP+ oxidoreductase (isomerizing) | NADP + 2,3-Dihydroxy-isovalerate <=> NADPH + H+ + 2-Oxo-3-hydroxyisovalerate | cytosol | 1.1.1.86 | DESPR_RS16455 | -

Genes: DESPR_RS11550, DESPR_RS16455, DESPR_RS08325, DESPR_RS11860, DESPR_RS11855, DESPR_RS04495, DESPR_RS00195